A KEGG organism pathway
Organism: Pseudoblastomonas flavescens (Prokaryotes > Bacteria > Alphaproteobacteria > Pseudoblastomonas)
The steps and any description are KEGG's general ones. This genome's genes are matched to them by orthology.

[Reactions]
* Succinate semialdehyde => Succinate. Succinate semialdehyde + NAD+ + H2O <=> Succinate + NADH + H+ (R00713, EC 1.2.1.16). Catalysed by succinate-semialdehyde dehydrogenase / glutarate-semialdehyde dehydrogenase: QQW98_00295, QQW98_01375, QQW98_13800.
* Succinate semialdehyde => Succinate. Succinate semialdehyde + NADP+ + H2O <=> Succinate + NADPH + H+ (R00714, EC 1.2.1.16, 1.2.1.79). Catalysed by succinate-semialdehyde dehydrogenase / glutarate-semialdehyde dehydrogenase: QQW98_00295, QQW98_01375, QQW98_13800.
* L-Glutamate <=> Ammonia + 2-Oxoglutarate. L-Glutamate + NAD+ + H2O <=> 2-Oxoglutarate + Ammonia + NADH + H+ (R00243, EC 1.4.1.2). Catalysed by glutamate dehydrogenase: QQW98_05765.
* L-Glutamate <=> Ammonia + 2-Oxoglutarate. L-Glutamate + NADP+ + H2O <=> 2-Oxoglutarate + Ammonia + NADPH + H+ (R00248, EC 1.4.1.13). Catalysed by glutamate synthase (NADPH) large chain: gltB (QQW98_05965); glutamate synthase (NADPH) small chain: QQW98_05960.
* L-Glutamine + 2-Oxoglutarate => L-Glutamate. 2 L-Glutamate + NADP+ <=> L-Glutamine + 2-Oxoglutarate + NADPH + H+ (R00114, EC 1.4.1.13). Catalysed by glutamate synthase (NADPH) large chain: gltB; glutamate synthase (NADPH) small chain: QQW98_05960.
* L-Glutamate => L-Glutamine. ATP + L-Glutamate + Ammonia <=> ADP + Orthophosphate + L-Glutamine (R00253, EC 6.3.1.2). Catalysed by glutamine synthetase: glnA (QQW98_02320).
* L-Glutamine => Ammonia + L-Glutamate. L-Glutamine + H2O <=> L-Glutamate + Ammonia (R00256, EC 3.5.1.2, 6.3.5.5). Catalysed by carbamoyl-phosphate synthase large subunit: carB (QQW98_12085); carbamoyl-phosphate synthase small subunit: carA (QQW98_12095); phosphoribosylformylglycinamidine synthase subunit PurQ / glutaminase: purQ (QQW98_01405).
* L-Glutamine => Carbamoyl phosphate. 2 ATP + L-Glutamine + HCO3- + H2O <=> 2 ADP + Orthophosphate + L-Glutamate + Carbamoyl phosphate (R00575, EC 6.3.5.5). Catalysed by carbamoyl-phosphate synthase large subunit: carB; carbamoyl-phosphate synthase small subunit: carA.
* L-Glutamine => D-Glucosamine 6-phosphate. L-Glutamine + D-Fructose 6-phosphate <=> L-Glutamate + D-Glucosamine 6-phosphate (R00768, EC 2.6.1.16). Catalysed by glutamine---fructose-6-phosphate transaminase (isomerizing): glmS (QQW98_01415).
* L-Glutamine => 5-Phosphoribosylamine. 5-Phosphoribosylamine + Diphosphate + L-Glutamate <=> L-Glutamine + 5-Phospho-alpha-D-ribose 1-diphosphate + H2O (R01072, EC 2.4.2.14). Catalysed by amidophosphoribosyltransferase: purF (QQW98_12640).
* (S)-1-Pyrroline-5-carboxylate <=> L-Glutamate. (S)-1-Pyrroline-5-carboxylate + NAD+ + 2 H2O <=> L-Glutamate + NADH + H+ (R00707, EC 1.2.1.88). Catalysed by RHH-type transcriptional regulator, proline utilization regulon repressor / proline dehydrogenase / delta 1-pyrroline-5-carboxylate dehydrogenase: putA (QQW98_03445).
* (S)-1-Pyrroline-5-carboxylate <=> L-Glutamate. (S)-1-Pyrroline-5-carboxylate + NADP+ + 2 H2O <=> L-Glutamate + NADPH + H+ (R00708, EC 1.2.1.88). Catalysed by RHH-type transcriptional regulator, proline utilization regulon repressor / proline dehydrogenase / delta 1-pyrroline-5-carboxylate dehydrogenase: putA.
* Pyruvate => L-Alanine. L-Alanine + NAD+ + H2O <=> Pyruvate + Ammonia + NADH + H+ (R00396, EC 1.4.1.1). Catalysed by alanine dehydrogenase: ald (QQW98_03795).
* L-Aspartate => Oxaloacetate. L-Aspartate + H2O + Oxygen <=> Oxaloacetate + Ammonia + Hydrogen peroxide (R00357, EC 1.4.3.16). Catalysed by L-aspartate oxidase: nadB (QQW98_03605).
* L-Asparagine => L-Aspartate. L-Asparagine + H2O <=> L-Aspartate + Ammonia (R00485, EC 3.5.1.1). Catalysed by L-asparaginase: QQW98_09550; L-asparaginase / beta-aspartyl-peptidase: QQW98_07335.
* L-Aspartate <=> L-Asparagine. ATP + L-Aspartate + L-Glutamine + H2O <=> AMP + Diphosphate + L-Asparagine + L-Glutamate (R00578, EC 6.3.5.4). Catalysed by asparagine synthase (glutamine-hydrolysing): QQW98_05615, QQW98_12710.
* L-Aspartate => N6-(1,2-Dicarboxyethyl)-AMP. GTP + IMP + L-Aspartate <=> GDP + Orthophosphate + N6-(1,2-Dicarboxyethyl)-AMP (R01135, EC 6.3.4.4). Catalysed by adenylosuccinate synthase: QQW98_09535.
* N6-(1,2-Dicarboxyethyl)-AMP => Fumarate. N6-(1,2-Dicarboxyethyl)-AMP <=> Fumarate + AMP (R01083, EC 4.3.2.2). Catalysed by adenylosuccinate lyase: purB (QQW98_10415).
* L-Aspartate => N-Carbamoyl-L-aspartate. Carbamoyl phosphate + L-Aspartate <=> Orthophosphate + N-Carbamoyl-L-aspartate (R01397, EC 2.1.3.2). Catalysed by aspartate carbamoyltransferase catalytic subunit: QQW98_08005.
* L-Aspartate => N-(L-Arginino)succinate. ATP + L-Citrulline + L-Aspartate <=> AMP + Diphosphate + N-(L-Arginino)succinate (R01954, EC 6.3.4.5). Catalysed by argininosuccinate synthase: QQW98_10125.
* N-(L-Arginino)succinate => Fumarate. N-(L-Arginino)succinate <=> Fumarate + L-Arginine (R01086, EC 4.3.2.1). Catalysed by argininosuccinate lyase: argH (QQW98_09570).

Name of this pathway: Alanine, aspartate and glutamate metabolism - Pseudoblastomonas flavescens
KEGG pathway aflv00250
Class: Metabolism > Amino acid metabolism
